PlantSEED subsystem: UDP-D-glucuronate, UDP-D-xylose and UDP-D-apiose biosynthesis

Organism: Eucalyptus grandis. PlantSEED functional roles with their genes and reactions; genes were assigned by protein similarity to curated Arabidopsis enzymes.

UDP-glucose dehydrogenase (EC 1.1.1.22)
  genes: Eucgr.K02506.1, Eucgr.J01372.1
  H2O + 2 NAD + UDP-glucose <=> 2 NADH + 3 H+ + UDPglucuronate
UDP-glucuronate decarboxylase (EC 4.1.1.35)
  genes: Eucgr.B03902.1, Eucgr.J00413.1, Eucgr.H01112.1, Eucgr.H03936.1, Eucgr.J00040.1, Eucgr.A01221.1, Eucgr.G02921.1
  H+ + UDPglucuronate => CO2 + UDP-xylose
UDP-sugar pyrophosphorylase (EC 2.7.7.64)
  genes: Eucgr.F03856.1, Eucgr.E04308.1
  UTP + H+ + beta-L-Arabinose 1-phosphate <=> PPi + UDP-L-ARABINOSE
  PPi + UDPgalacturonate <=> UTP + H+ + D-Galacturonate 1-phosphate
  UTP + H+ + 1-Phospho-alpha-D-glucuronate <=> PPi + UDPglucuronate
UDP-D-apiose synthase (EC 4.1.1.-)
  genes: Eucgr.B03902.1, Eucgr.J00413.1
  H+ + UDPglucuronate <=> CO2 + UDP-apiose
Inositol oxygenase (EC 1.13.99.1)
  genes: Eucgr.C00949.1, Eucgr.F03092.1, Eucgr.G02560.1
  O2 + L-Inositol => H2O + H+ + beta-D-Glucuronic acid
Glucuronokinase (EC 2.7.1.43)
  genes: Eucgr.I01731.1
  ATP + beta-D-Glucuronic acid <=> ADP + H+ + 1-Phospho-alpha-D-glucuronate

Class: Carbohydrates

MetaCyc pathways covered: UDP-α-D-xylose biosynthesis; UDP-α-D-glucuronate biosynthesis (from myo-inositol); UDP-D-apiose biosynthesis (from UDP-D-glucuronate)